Organism: Solanum lycopersicum
Source: MapMan bin assignment (MapMan store resource 539)

Genes assigned to this bin (3):
- Solyc02g091960
- LOC101264275 (nuclear matrix constituent protein 1)
- LOC101255471 (nuclear matrix constituent protein 1-like)

MapMan bin: Cytoskeleton organisation > nuclear dynamics > nuclear shape determination > lamin-like protein (CRWN)
Identifier: 20.4.3.1
Parent bin: Cytoskeleton organisation > nuclear dynamics > nuclear shape determination
